Protoheme biosynthesis in Umbelopsis vinacea

Class: Porphyrin-containing compound metabolism. Proteins placed by automatic annotation (unreviewed entries).

Sub-pathway: protoheme from protoporphyrin-IX
Step 1 of 1: protoporphyrin ferrochelatase (EC 4.98.1.1). Genes: INT44_008098 (A0A8H7PQU4)
  heme b + 2 H(+) = protoporphyrin IX + Fe(2+) [RHEA:22584]
